One subsystem of EMBL GEMs Leeuwenhoekiella blandensis MED217, a genome-scale metabolic model of Leeuwenhoekiella blandensis MED217: 4 reactions and 5 genes.
The model file names no subsystems; reactions are grouped by the subsystem or pathway that their identifiers have in BiGG, VMH, KEGG or MetaCyc, so a group may be only a fragment of its pathway.

1. Beta-glucosidase, EC 3.2.1.74
   H2O + Cellobiose → 2 D-Glucose  (cytosol)
   Genes: MED217_RS02790 [WP_009778958_1] or MED217_RS06790 [WP_009779750_1]

2. Alpha glucosidase, EC 3.2.1.20
   H2O + Maltose → 2 D-Glucose  (cytosol)
   Genes: MED217_RS14080 [WP_009781209_1]

3. Maltose phosphorylase, EC 2.4.1.8
   Maltose + Phosphate → D-Glucose + Beta D Glucose 1 phosphate  (cytosol)
   Genes: MED217_RS02885 [WP_009778977_1]

4. Alpha,alpha-trehalase, EC 3.2.1.28
   H2O + Trehalose → 2 D-Glucose  (extracellular space)
   Genes: treF [WP_009778478_1]

Genes: MED217_RS02790, MED217_RS06790, MED217_RS14080, MED217_RS02885, treF

Subsystem: Starch and sucrose metabolism